Amino acid metabolism > biosynthesis > glutamate family > glutamate-derived amino acids > proline > main pathway > pyrroline-5-carboxylate synthetase
Asparagus officinalis, MapMan bin assignment (PLAZA 5.0)

Identifier: 4.1.1.1.4.1.1
Parent bin: Amino acid metabolism > biosynthesis > glutamate family > glutamate-derived amino acids > proline > main pathway

Genes assigned to this bin (6):
evm.TU.AsparagusV1_07.2134.V1.1, evm.TU.AsparagusV1_03.2106.V1.1, evm.TU.AsparagusV1_07.128.V1.1, evm.TU.AsparagusV1_05.284.V1.1, evm.TU.AsparagusV1_02.91.V1.1, evm.TU.AsparagusV1_05.2533.V1.1
